MapMan bin: Cell cycle organisation > cell cycle control > cyclin-dependent regulation > cyclin activities > cyclin (CYCL)
Species: Durio zibethinus
Database: MapMan bin assignment (PLAZA 5.0)
Identifier: 13.1.1.1.8
Parent bin: Cell cycle organisation > cell cycle control > cyclin-dependent regulation > cyclin activities

Genes assigned to this bin (1):
- Duzib128G0428
